Glycine cleavage in Candidatus Bandiella numerosa

Genome GCF_029981845.1 (Alphaproteobacteria); 1 of 5 orthologous groups present.

- Lpd, Dihydrolipoyl dehydrogenase (COG1249; EC 1.8.1.4): N3Z17_RS00440 (WP_282472057.1, 467 aa), N3Z17_RS00510 (WP_282472071.1, 469 aa)
  N(6)-[(R)-dihydrolipoyl]-L-lysyl-[protein] + NAD(+) = N(6)-[(R)-lipoyl]-L-lysyl-[protein] + NADH + H(+)
Not found in this genome: GcvP1 (COG0403), GcvP2 (COG1003), GcvT (COG0404), GcvH (COG0509)
